MapMan bin: RNA biosynthesis > organelle machinery > RNA polymerase activities > plastid-encoded RNA polymerase (PEP) complex > essential co-factor components > component FLN2
Species: Zea mays
Database: MapMan bin assignment (PLAZA 5.0)
Identifier: 15.6.1.2.2.12
Parent bin: RNA biosynthesis > organelle machinery > RNA polymerase activities > plastid-encoded RNA polymerase (PEP) complex > essential co-factor components

Genes assigned to this bin (1):
- Zm00001eb050040
